# Riboflavin metabolism - Lacipirellula limnantheis
KEGG pathway llh00740
Organism: Lacipirellula limnantheis (Prokaryotes > Bacteria > Planctomycetota > Lacipirellula)
Genes are placed on KEGG's reference pathway by orthology. The organism may not use every step.
Class: Metabolism > Metabolism of cofactors and vitamins

## Riboflavin biosynthesis, plants and bacteria, GTP => riboflavin/FMN/FAD (module M00125, partly present)
Step 1: GTP => 2,5-Diamino-6-(5-phospho-D-ribosylamino)pyrimidin-4(3H)-one. GTP + 4 H2O <=> Formate + 2,5-Diamino-6-(5-phospho-D-ribosylamino)pyrimidin-4(3H)-one + 2 Orthophosphate (R00425, EC 3.5.4.25). Catalysed by 3,4-dihydroxy 2-butanone 4-phosphate synthase / GTP cyclohydrolase II: ribBA (I41_00720).
Step 2: 2,5-Diamino-6-(5-phospho-D-ribosylamino)pyrimidin-4(3H)-one => 5-Amino-6-(5'-phosphoribosylamino)uracil. 2,5-Diamino-6-(5-phospho-D-ribosylamino)pyrimidin-4(3H)-one + H2O <=> 5-Amino-6-(5'-phosphoribosylamino)uracil + Ammonia (R03459, EC 3.5.4.26). Catalysed by diaminohydroxyphosphoribosylaminopyrimidine deaminase / 5-amino-6-(5-phosphoribosylamino)uracil reductase: ribD (I41_10850).
Step 3: 5-Amino-6-(5'-phosphoribosylamino)uracil => 5-Amino-6-(5'-phospho-D-ribitylamino)uracil. 5-Amino-6-(5'-phospho-D-ribitylamino)uracil + NADP+ <=> 5-Amino-6-(5'-phosphoribosylamino)uracil + NADPH + H+ (R03458, EC 1.1.1.193). Catalysed by diaminohydroxyphosphoribosylaminopyrimidine deaminase / 5-amino-6-(5-phosphoribosylamino)uracil reductase: ribD.
Step 4: 5-Amino-6-(5'-phospho-D-ribitylamino)uracil => 5-Amino-6-(1-D-ribitylamino)uracil. Reaction R07280. No gene is listed for this step.
Step 5: New starting compound: D-Ribulose 5-phosphate => L-3,4-Dihydroxybutan-2-one 4-phosphate. D-Ribulose 5-phosphate <=> L-3,4-Dihydroxybutan-2-one 4-phosphate + Formate (R07281, EC 4.1.99.12). Catalysed by 3,4-dihydroxy 2-butanone 4-phosphate synthase / GTP cyclohydrolase II: ribBA.
Step 6: 5-Amino-6-(1-D-ribitylamino)uracil + L-3,4-Dihydroxybutan-2-one 4-phosphate => 6,7-Dimethyl-8-(D-ribityl)lumazine. 5-Amino-6-(1-D-ribitylamino)uracil + L-3,4-Dihydroxybutan-2-one 4-phosphate <=> 6,7-Dimethyl-8-(D-ribityl)lumazine + 2 H2O + Orthophosphate (R04457, EC 2.5.1.78). Catalysed by 6,7-dimethyl-8-ribityllumazine synthase: ribH (I41_31740).
Step 7: 6,7-Dimethyl-8-(D-ribityl)lumazine => Riboflavin. 2 6,7-Dimethyl-8-(D-ribityl)lumazine <=> Riboflavin + 5-Amino-6-(1-D-ribitylamino)uracil (R00066, EC 2.5.1.9). Catalysed by riboflavin synthase: ribE (I41_42010).
Step 8: Riboflavin => FMN. ATP + Riboflavin <=> ADP + FMN (R00549, EC 2.7.1.26). Catalysed by riboflavin kinase / FMN adenylyltransferase: ribF (I41_41820).
Step 9: FMN => FAD. ATP + FMN <=> Diphosphate + FAD (R00161, EC 2.7.7.2). Catalysed by riboflavin kinase / FMN adenylyltransferase: ribF.

## Further reactions
- FMN => Riboflavin. FMN + H2O <=> Riboflavin + Orthophosphate (R00548, EC 3.1.3.2). Catalysed by tartrate-resistant acid phosphatase type 5: I41_19310.
- Dimethylallyl phosphate + Reduced FMN => Prenylated FMNH2. Dimethylallyl phosphate + Reduced FMN <=> Prenylated FMNH2 + Orthophosphate (R11225, EC 2.5.1.129). Catalysed by flavin prenyltransferase: I41_41730.
- Dimethylallyl diphosphate => Dimethylallyl phosphate. Dimethylallyl diphosphate + H2O <=> Dimethylallyl phosphate + Orthophosphate (R12896, EC 3.6.1.-). Catalysed by ADP-ribose diphosphatase: nudF (I41_14190).
